Pcoprophilum (Penicillium-GEMs): superpathway of trichothecene biosynthesis
Organism: Penicillium coprophilum
5 reactions and 6 genes.
The model file names no subsystems; reactions are grouped by the subsystem or pathway that their identifiers have in BiGG, VMH, KEGG or MetaCyc, so a group may be only a fragment of its pathway.

- calonectrin + oxygen + NADPH + H+ -> NADP+ + H2O + 3,15-diacetoxyscirpenol in the CCO-CYTOSOL. no name ENZRXN-24270, encoded by PENSP1T00000007013 or PENSP1T00000007675.
- acetyl-CoA + 3,15-diacetoxyscirpenol -> CoA + 3,4,15-triacetoxyscirpenol in the CCO-CYTOSOL. 3,15-diacetoxyscirpenol acetyltransferase, encoded by PENSP1T00000006649.
- oxygen + NADPH + 3,4,15-triacetoxyscirpenol + H+ -> H2O + 3-acetylneosolaniol + NADP+ in the CCO-CYTOSOL. no name ENZRXN-24256, encoded by PENSP1T00000009001.
- isovaleryl-CoA + 3-acetylneosolaniol -> CoA + 3-acetyl T-2 toxin in the CCO-CYTOSOL. 3-acetylneosolaniol acyltransferase, encoded by PENSP1T00000008561.
- H2O + 3-acetyl T-2 toxin -> H+ + acetate + T-2 toxin in the CCO-CYTOSOL. 3-acetyl T-2 toxin esterase, encoded by PENSP1T00000003642.

Genes: PENSP1T00000008561, PENSP1T00000009001, PENSP1T00000003642, PENSP1T00000007013, PENSP1T00000007675, PENSP1T00000006649